Organism: Malus domestica
Source: MapMan bin assignment (PLAZA 5.0)

Electron supply (12):
MD00G1019100, MD00G1035900, MD01G1226000, MD04G1006200, MD05G1175200, MD07G1155300, MD07G1296500, MD10G1164300, MD12G1013300, MD13G1059800, MD14G1010800, MD16G1059300

Delta-9 stearoyl-ACP desaturase (4):
MD00G1017300, MD04G1048200, MD10G1014800, MD12G1261600

Delta-12/delta-15 desaturase (14):
MD15G1152700 MD14G1058300 MD01G1154100 MD03G1068000 MD12G1057600 MD14G1058200 MD04G1155400 MD12G1168600 MD07G1223100 MD11G1072500 MD03G1067900 MD11G1072300 MD11G1072600 MD03G1015100

Trans-delta-3-hexadecenoic phosphatidylglycerol desaturase (2):
MD03G1205300, MD11G1221200

Delta-7/delta-9 desaturase (13):
MD00G1098700, MD00G1139800, MD00G1174400, MD02G1133600, MD02G1271200, MD09G1114000, MD09G1114100, MD09G1114200, MD11G1194300, MD15G1438800, MD17G1105800, MD17G1105900, MD17G1212000

MapMan bin: Lipid metabolism > fatty acid biosynthesis > fatty acid desaturation
Identifier: 5.1.7
Parent bin: Lipid metabolism > fatty acid biosynthesis
Child terms with annotated genes: Lipid metabolism > fatty acid biosynthesis > fatty acid desaturation > electron supply (12); Lipid metabolism > fatty acid biosynthesis > fatty acid desaturation > delta-9 stearoyl-ACP desaturase (4); Lipid metabolism > fatty acid biosynthesis > fatty acid desaturation > delta-12/delta-15 fatty acid desaturase (FAD2/3/6-8) (14); Lipid metabolism > fatty acid biosynthesis > fatty acid desaturation > trans-delta-3-hexadecenoic acid phosphatidylglycerol desaturase (FAD4) (2); Lipid metabolism > fatty acid biosynthesis > fatty acid desaturation > delta-7/delta-9 fatty acid desaturase (FAD5/ADS) (13)
